# Cytoskeleton organisation > actin and tubulin folding > CCT chaperonin folding complex > subunit beta (CCT2)

Organism: Erigeron canadensis
Source: MapMan bin assignment (PLAZA 5.0)

Genes assigned to this bin (1):
- ECA240G2245

Identifier: 20.3.1.2
Parent bin: Cytoskeleton organisation > actin and tubulin folding > CCT chaperonin folding complex
